Organism: Cardamine hirsuta
Source: MapMan bin assignment (PLAZA 5.0)

Genes assigned to this bin (14):
CARHR069250, CARHR069260, CARHR069270, CARHR069280, CARHR069290, CARHR069310, CARHR069320, CARHR069370, CARHR069380, CARHR144790, CARHR144800, CARHR216420, CARHR247530, CARHR284300

MapMan bin: External stimuli response > pathogen > defense mechanisms > defensin activities > defensin (PDF1)
Identifier: 26.9.3.2.1
Parent bin: External stimuli response > pathogen > defense mechanisms > defensin activities
